# Acarbose and validamycin biosynthesis - Rhizobium bangladeshense
KEGG pathway rban00525
Organism: Rhizobium bangladeshense (Prokaryotes > Bacteria > Alphaproteobacteria > Rhizobium)
Derived from the reference map by orthology, which does not show that the pathway is active here.
Only part of this genome's gene assignments is listed here.
Class: Metabolism > Biosynthesis of other secondary metabolites

## Reactions
D-Glucose 1-phosphate => dTDP-glucose. dTTP + D-Glucose 1-phosphate <=> Diphosphate + dTDP-glucose (R02328, EC 2.7.7.24). Catalysed by glucose-1-phosphate thymidylyltransferase: rfbA (J2J98_03725), rfbA (J2J98_07540).
dTDP-glucose => dTDP-4-oxo-6-deoxy-D-glucose. dTDP-glucose <=> dTDP-4-oxo-6-deoxy-D-glucose + H2O (R06513, EC 4.2.1.46). Catalysed by dTDP-glucose 4,6-dehydratase: rfbB (J2J98_03830), rfbB (J2J98_07550).
